# Vesicle trafficking > exocytic trafficking > Exocyst complex > component SEC6

Organism: Carpinus fangiana
Source: MapMan bin assignment (PLAZA 5.0)

Genes assigned to this bin (2):
- Cfa025323
- Cfa018227

Identifier: 22.5.1.4
Parent bin: Vesicle trafficking > exocytic trafficking > Exocyst complex
